Propanoyl-CoA degradation in Sphingomonas pseudosanguinis

Class: Metabolic intermediate metabolism. Proteins placed by automatic annotation (unreviewed entries).

Sub-pathway: succinyl-CoA from propanoyl-CoA
Step 1 of 3: propionyl-CoA carboxylase (EC 6.4.1.3). Genes: GGR48_003499 (A0A7W6ADT3)
  propanoyl-CoA + hydrogencarbonate + ATP = (S)-methylmalonyl-CoA + ADP + phosphate + H(+) [RHEA:23720]
